Organism: Flavobacterium franklandianum. Proteins placed by automatic annotation (unreviewed entries).

Sub-pathway: adenosylcobalamin from cob(II)yrinate a,c-diamide
Step 2 of 7: corrinoid adenosyltransferase (EC 2.5.1.17). Genes: FNW17_14360 (A0A553C773)
  2 cob(II)alamin + reduced [electron-transfer flavoprotein] + 2 ATP = 2 adenosylcob(III)alamin + 2 triphosphate + oxidized [electron-transfer flavoprotein] + 3 H(+) [RHEA:28671]
  2 cob(II)yrinate a,c diamide + reduced [electron-transfer flavoprotein] + 2 ATP = 2 adenosylcob(III)yrinate a,c-diamide + 2 triphosphate + oxidized [electron-transfer flavoprotein] + 3 H(+) [RHEA:11528]

Pathway: adenosylcobalamin biosynthesis (cofactor biosynthesis) in Flavobacterium franklandianum.
